Organism: Vavraia culicis subsp. floridensis. Proteins placed by automatic annotation (unreviewed entries).

Other members. Genes: VCUG_00406 (L2GXZ5)

Pathway: iron-sulfur cluster biosynthesis (cofactor biosynthesis) in Vavraia culicis subsp. floridensis.
